Organism: Solanum lycopersicum
Source: MapMan bin assignment (MapMan store resource 539)

Genes assigned to this bin (24):
- LOC101266209 (expansin-A23-like)
- Solyc01g010890
- LOC101253289 (expansin-A8-like)
- EXPA4 (expansin A4)
- LOC101265324 (expansin-A23-like)
- exp18 (expansin18)
- LOC101257101 (expansin-A10-like)
- Solyc06g005560
- LOC101266502 (expansin-A23-like)
- LOC101268246 (expansin-A13-like)
- EXPA10 (expansin)
- EXP2 (expansin)
- EXPA6 (expansin)
- exp11 (expansin11)
- Solyc03g115270
- EXPA8 (expansin)
- Solyc10g084780
- EXP1 (expansin)
- exp12 (expansin-12)
- Solyc03g115320
- Solyc07g063210
- LOC101251019 (expansin-A18)
- EXP5 (expansin)
- EXPA3 (expansin A3)

MapMan bin: Cell wall organisation > cell wall proteins > expansin activities > alpha-class expansin
Identifier: 21.4.2.1
Parent bin: Cell wall organisation > cell wall proteins > expansin activities
